# Propanoate metabolism - Streptococcus nasisuis ZY1909104
KEGG pathway snas00640
Organism: Streptococcus nasisuis ZY1909104
The steps and any description are KEGG's general ones. This genome's genes are matched to them by orthology.
Only part of this genome's gene assignments is listed here.
Class: Metabolism > Carbohydrate metabolism

## Reactions
  Enzyme N6-(dihydrolipoyl)lysine => Enzyme N6-(lipoyl)lysine. Enzyme N6-(dihydrolipoyl)lysine + NAD+ <=> Enzyme N6-(lipoyl)lysine + NADH + H+ (R07618, EC 1.8.1.4). Catalysed by dihydrolipoyl dehydrogenase: lpdA (AB1F57_11100).
